Murein Biosynthesis in Phenylobacterium zucineum HLK1
Subsystem of EMBL GEMs Phenylobacterium zucineum HLK1, a genome-scale metabolic model of Phenylobacterium zucineum HLK1. It holds 13 reactions and 8 genes.
The model file names no subsystems; reactions are grouped by the subsystem or pathway that their identifiers have in BiGG, VMH, KEGG or MetaCyc, so a group may be only a fragment of its pathway.

1. N-Acetylneuraminate pyruvate-lyase, EC 2.5.1.56
   N-Acetyl-D-mannosamine + H2O + Phosphoenolpyruvate -> N-Acetylneuraminate + Phosphate  (cytosol)
   Genes: WP_012523148.1

2. Murein D,D-carboxypeptidase (murein5p3p) (periplasm), EC 3.4.16.4
   H2O + Two linked disacharide pentapeptide and tripeptide murein units (uncrosslinked, middle of chain) -> D-Alanine + Two linked disacharide tetrapeptide and tripeptide murein units (uncrosslinked, middle of chain)  (periplasm)
   Genes: WP_012521854.1

3. Murein L,D-carboxypeptidase (murein4p3p) (periplasm), EC 3.4.17.13
   H2O + Two linked disacharide tetrapeptide and tripeptide murein units (uncrosslinked, middle of chain) -> D-Alanine + Two linked disacharide tripeptide murein units (uncrosslinked, middle of chain)  (periplasm)

4. Murein polymerizing transglycosylase
   2 Undecaprenyl-diphospho-N-acetylmuramoyl-(N-acetylglucosamine)-L-ala-D-glu-meso-2,6-diaminopimeloyl-D-ala-D-ala [cytosol] -> 2 H+ [cytosol] + 2 Undecaprenyl diphosphate [cytosol] + Two linked disacharide pentapeptide murein units (uncrosslinked, middle of chain) [periplasm]
   Genes: WP_012520793.1 or WP_012520829.1 or WP_012522393.1 or WP_012522880.1 or (WP_012520829.1 and WP_012524008.1)

5. Murein crosslinking transpeptidase 1A:(A2pm->D-ala) (periplasm)
   Two linked disacharide pentapeptide murein units (uncrosslinked, middle of chain) -> D-Alanine + Two disacharide linked murein units, pentapeptide crosslinked tetrapeptide (A2pm->D-ala) (middle of chain)  (periplasm)
   Genes: WP_012520829.1 or WP_012522832.1

6. Murein D,D-carboxypeptidase (murein5px4p) (periplasm), EC 3.4.16.4
   H2O + Two disacharide linked murein units, pentapeptide crosslinked tetrapeptide (A2pm->D-ala) (middle of chain) -> D-Alanine + Two disacharide linked murein units, tetrapeptide corsslinked tetrapeptide (A2pm->D-ala) (middle of chain)  (periplasm)
   Genes: WP_012521854.1

7. Murein crosslinking transpeptidase 1B:(A2pm->A2pm) (periplasm)
   Two linked disacharide pentapeptide murein units (uncrosslinked, middle of chain) -> D-Alanyl-D-alanine + Two disacharide linked murein units, pentapeptide corsslinked tripeptide (A2pm->A2pm) (middle of chain)  (periplasm)
   Genes: WP_012520829.1 or WP_012522832.1

8. Murein D,D-carboxypeptidase (murein5p5p) (periplasm), EC 3.4.16.4
   H2O + Two linked disacharide pentapeptide murein units (uncrosslinked, middle of chain) -> D-Alanine + Two linked disacharide pentapeptide and tetrapeptide murein units (uncrosslinked, middle of chain)  (periplasm)
   Genes: WP_012521854.1

9. Murein D,D-carboxypeptidase (murein5p4p) (periplasm), EC 3.4.16.4
   H2O + Two linked disacharide pentapeptide and tetrapeptide murein units (uncrosslinked, middle of chain) -> D-Alanine + Two linked disacharide tetrapeptide murein units (uncrosslinked, middle of chain)  (periplasm)
   Genes: WP_012521854.1

10. Murein L,D-carboxypeptidase (murein4p4p) (periplasm), EC 3.4.17.13
   H2O + Two linked disacharide tetrapeptide murein units (uncrosslinked, middle of chain) -> D-Alanine + Two linked disacharide tetrapeptide and tripeptide murein units (uncrosslinked, middle of chain)  (periplasm)

11. Murein polymerizing transglycosylase 2 (three linked units)
   Undecaprenyl-diphospho-N-acetylmuramoyl-(N-acetylglucosamine)-L-ala-D-glu-meso-2,6-diaminopimeloyl-D-ala-D-ala [cytosol] + Two linked disacharide pentapeptide murein units (uncrosslinked, middle of chain) [periplasm] -> H+ [cytosol] + Undecaprenyl diphosphate [cytosol] + Three linked disacharide pentapeptide murein units (uncrosslinked, middle of chain) [periplasm]
   Genes: WP_012520829.1 or (WP_012520829.1 and WP_012524008.1)

12. Murein crosslinking transpeptidase 1A:(A2pm->D-ala) (periplasm)
   Three linked disacharide pentapeptide murein units (uncrosslinked, middle of chain) -> 2 D-Alanine + Three disacharide linked murein units (pentapeptide crosslinked tetrapeptide (A2pm->D-ala) tetrapeptide corsslinked tetrapeptide (A2pm->D-ala)) (middle of chain)  (periplasm)
   Genes: WP_012520829.1 or WP_012522832.1

13. Murein D,D-carboxypeptidase (murein5px4px4p) (periplasm), EC 3.4.16.4
   H2O + Three disacharide linked murein units (pentapeptide crosslinked tetrapeptide (A2pm->D-ala) tetrapeptide corsslinked tetrapeptide (A2pm->D-ala)) (middle of chain) -> D-Alanine + Three disacharide linked murein units (tetrapeptide crosslinked tetrapeptide (A2pm->D-ala) & tetrapeptide corsslinked tetrapeptide (A2pm->D-ala)) (middle of chain)  (periplasm)
   Genes: WP_012521854.1

Genes: WP_012523148.1, WP_012520829.1, WP_012522832.1, WP_012521854.1, WP_012520793.1, WP_012522393.1, WP_012522880.1, WP_012524008.1